Clusters of the STRING functional association network
Organism: Mesocricetus auratus

Mostly uncharacterized, incl. FAM75 family, and Apolipoprotein L: LOC101825534, Crnn, Spata32, LOC101823081, Mki67, LOC101835067, LOC101827116-2, Zscan18, LOC101823068, LOC110339291, ENSMAUP00000009019, Dmrtc1b, Plet1, Tex13c2, LOC101824114, Psg29, Cd177, Gm6588, Fcrl5, LOC101828890, Zc3h12d, Nutm2, Fam90a1b, Tchhl1, Ivl, Spata31, LOC101839860, LOC101838257, Tmprss6, 1700014D04Rik, Spata31d1c, 2010300C02Rik, CUNH19orf57, CUNH9orf50
Mostly uncharacterized, incl. FAM75 family, and S-100: LOC101825534, Crnn, Spata32, LOC101823081, Mki67, Zscan18, ENSMAUP00000009019, Dmrtc1b, Plet1, Tex13c2, LOC101824114, Psg29, Cd177, Fcrl5, LOC101828890, Nutm2, Fam90a1b, Tchhl1, Ivl, Spata31, LOC101838257, Tmprss6, 1700014D04Rik, Spata31d1c, 2010300C02Rik, CUNH9orf50
Mixed, incl. FAM75 family, and S-100: LOC101825534, Crnn, Spata32, Mki67, Zscan18, Dmrtc1b, Plet1, Tex13c2, Psg29, Fcrl5, LOC101828890, Nutm2, Tchhl1, Ivl, Spata31, LOC101838257, 1700014D04Rik, Spata31d1c, 2010300C02Rik
Mixed, incl. FAM75 family, and S-100: LOC101825534, Crnn, Spata32, Tex13c2, Psg29, Fcrl5, LOC101828890, Nutm2, Tchhl1, Ivl, Spata31, LOC101838257, 1700014D04Rik, Spata31d1c
S-100, and Domain of unknown function DUF4599: LOC101825534, Crnn, Tex13c2, Tchhl1, Spata31d1c
Mixed, incl. NUT family, and Acrosomal lumen: Spata32, Fcrl5, Nutm2, Spata31, LOC101838257
Mixed, incl. Neurotrophin p75 receptor binding, and Doublesex-and mab-3-related transcription factor C1 and C2: Gm1043, Dmrtc1a, Znf274, CUNH20orf141, 1520401A03Rik
Mostly uncharacterized, incl. Domain of unknown function DUF4599, and Armadillo-like: Homez, Gml, Ceacam18, LOC101839058, Cylc1, Tex50, Ccdc7, Spaca5, Ccin, Spesp1, Nlrp9, Igsf23, Prr14, Megf9, Sh3rf2, Efcab12, Klrg2, Fam205c, Ccdc178, Tex46, Armcx4, Fsip2, LOC101835957, CUNH19orf84, LOC101828508, LOC101829371, Tmem225, Hemgn, Armcx5, LOC106021834, Kank4, Lypd8
Mixed, incl. Domain of unknown function DUF4599, and PAAD/DAPIN/Pyrin domain: Ceacam18, LOC101839058, Ccdc7, Spesp1, Nlrp9, Igsf23, Prr14, Efcab12, Fam205c, Ccdc178, Fsip2, LOC101828508, LOC101829371, Hemgn, Armcx5, LOC106021834, Kank4, Lypd8
Mixed, incl. Proline-rich protein 14, and Sperm end piece: LOC101839058, Spesp1, Prr14, Efcab12, Ccdc178, Fsip2, LOC101828508, Armcx5, LOC106021834, Kank4
Mixed, incl. Sperm end piece, and KN motif: LOC101839058, Spesp1, Fsip2, Armcx5, Kank4
Mixed, incl. u-PAR/Ly-6 domain, and PAAD/DAPIN/Pyrin domain: Ceacam18, Ccdc7, Nlrp9, Igsf23, Lypd8
Mostly uncharacterized, incl. Homeodomain leucine-zipper encoding, Homez, and Olfactory bulb mitral cell layer development: Homez, Gml, Tex50, Megf9, Sh3rf2, Klrg2, Tex46, Armcx4, LOC101835957, CUNH19orf84, Tmem225
Mixed, incl. Olfactory bulb mitral cell layer development, and DNA damage response, signal transduction by p53 class mediator resulting in cell cycle arrest: Gml, Tex50, Tex46, LOC101835957, CUNH19orf84, Tmem225
Four-disulfide core domains, and Nuclear signaling by ERBB4: Csn2, Heatr6, Wfdc3, LOC101841242, Csn1s2a
Mixed, incl. Chibby family, and Protein export from nucleus: Cchcr1, Fcrlb, CK137956, Cby2, Fam187b
Mixed, incl. Brain expressed X-linked like family , and SERTA motif: Tceal7, Prob1, Bhlhb9, Sertad4, LOC101825443, Rnase6, Tcim, Amigo3, Cdca4, Ccdc184, Rnase10, Knop1, Vsig8, Znf526, Bex3, Armcx2, Lrrc25, Tceal5, Tceal9, Tceal8, Tceal1, Armcx1, Nfam1, Sertad1
Mixed, incl. Brain expressed X-linked like family , and SERTA motif: Tceal7, Prob1, Sertad4, LOC101825443, Rnase6, Amigo3, Cdca4, Ccdc184, Vsig8, Znf526, Bex3, Armcx2, Tceal5, Tceal9, Tceal8, Tceal1, Armcx1, Sertad1
Brain expressed X-linked like family , and Armadillo-like: Tceal7, Bex3, Armcx2, Tceal5, Tceal9, Tceal1, Armcx1
Mixed, incl. Amphoterin-induced protein, and Domain of unknown function DUF4585: Prob1, LOC101825443, Amigo3, Ccdc184, Vsig8, Znf526
Mixed, incl. Pancreatic ribonuclease, and Thyroid cancer protein 1: Bhlhb9, Tcim, Rnase10, Knop1, Lrrc25, Nfam1
Mixed, incl. Golgi 4-transmembrane spanning transporter, and Matrilin complex: Matn2, Laptm4a, Zbtb20, Zfp91, Nipal2, Laptm5, Laptm4b, Trim68, Tango2, Usp36
Golgi 4-transmembrane spanning transporter, and Matrilin complex: Matn2, Laptm4a, Nipal2, Laptm5, Laptm4b
Mixed, incl. Nucleolus organization, and Activation of NF-kappaB-inducing kinase activity: Zbtb20, Zfp91, Trim68, Tango2, Usp36
Mostly uncharacterized, incl. Synaphin protein, and Maf N-terminal region: Nat14, Znf784, LOC101835485, Nrl, Tpra1, Rax, Zfp579, Rcbtb1, Cplx3, Fiz1, Ccdc154
Mixed, incl. Tooth eruption, and Acetyltransferase (GNAT) family: Nat14, LOC101835485, Tpra1, Zfp579, Rcbtb1, Ccdc154
Mixed, incl. Synaphin protein, and Maf N-terminal region: Znf784, Nrl, Rax, Cplx3, Fiz1
Mixed, incl. Magnesium-dependent protein serine/threonine phosphatase complex, and Protein phosphatase 2A binding: Ppp2r5a, Ppp2r2b, Wdr64, Traf3ip3, Ppp4r3a, Mast1, Stk26, Ppp2r2d, Ppp4r1, Mast3, Nrk, Ppp2r1a, ENSMAUP00000005186, Strn, Ppp2r5e, Ensa, Stk25, Ppp2ca, Map4k4, Ppef2, Ppp4c, Ppp2r5d, Ppme1, Strip2, Ppp4r2, Ppp2r5c, Igbp1b, Fgfr1op2, Lcmt1, Sike1, LOC101843965, Slmap, Arpp19, Cttnbp2nl, Sgo1, Mastl, Ppp2r5b, Cttnbp2, Pdcd10, Mast4, ENSMAUP00000016200, Relch, ENSMAUP00000017825, Strn4, Stk24, Ppp2r3c, Ccdc142, Strip1, Tiprl, Ppp4r4, Ppp2cb, Ppp4r3b, ENSMAUP00000021418, Ppp6c, Mink1, Ppp2r2a, Ptpa, Tnik, Strn3, Ppp2r1b
Mixed, incl. Magnesium-dependent protein serine/threonine phosphatase complex, and FAR/SIN/STRIPAK complex: Ppp2r5a, Ppp2r2b, Wdr64, Traf3ip3, Ppp4r3a, Stk26, Ppp2r2d, Ppp4r1, Nrk, Ppp2r1a, ENSMAUP00000005186, Strn, Ppp2r5e, Stk25, Ppp2ca, Map4k4, Ppef2, Ppp4c, Ppp2r5d, Ppme1, Strip2, Ppp4r2, Ppp2r5c, Igbp1b, Fgfr1op2, Lcmt1, Sike1, LOC101843965, Slmap, Cttnbp2nl, Sgo1, Ppp2r5b, Cttnbp2, Pdcd10, Relch, ENSMAUP00000017825, Strn4, Stk24, Ppp2r3c, Ccdc142, Strip1, Tiprl, Ppp4r4, Ppp2cb, Ppp4r3b, ENSMAUP00000021418, Ppp6c, Mink1, Ppp2r2a, Ptpa, Tnik, Strn3, Ppp2r1b
Magnesium-dependent protein serine/threonine phosphatase complex, and E2F mediated regulation of DNA replication: Ppp2r5a, Ppp2r2b, Ppp4r3a, Ppp2r2d, Ppp4r1, Ppp2r1a, Ppp2r5e, Ppp2ca, Ppef2, Ppp4c, Ppp2r5d, Ppme1, Ppp4r2, Ppp2r5c, Igbp1b, Lcmt1, Sgo1, Ppp2r5b, Relch, ENSMAUP00000017825, Ppp2r3c, Tiprl, Ppp4r4, Ppp2cb, Ppp4r3b, ENSMAUP00000021418, Ppp6c, Ppp2r2a, Ptpa, Ppp2r1b
Protein phosphatase type 2A complex, and E2F mediated regulation of DNA replication: Ppp2r5a, Ppp2r2b, Ppp2r2d, Ppp4r1, Ppp2r1a, Ppp2r5e, Ppp2ca, Ppef2, Ppp2r5d, Ppme1, Ppp2r5c, Lcmt1, Sgo1, Ppp2r5b, Relch, ENSMAUP00000017825, Ppp2r3c, Ppp4r4, Ppp2cb, ENSMAUP00000021418, Ppp2r2a, Ppp2r1b
Protein phosphatase type 2A complex, and E2F mediated regulation of DNA replication: Ppp2r5a, Ppp2r2b, Ppp2r2d, Ppp4r1, Ppp2r1a, Ppp2r5e, Ppp2ca, Ppp2r5d, Ppme1, Ppp2r5b, ENSMAUP00000017825, Ppp2r3c, Ppp4r4, Ppp2cb, ENSMAUP00000021418, Ppp2r2a, Ppp2r1b
Protein phosphatase type 2A complex: Ppp2r5a, Ppp2r2b, Ppp2r2d, Ppp2r1a, Ppp2r5e, Ppp2ca, Ppp2r5d, Ppp2r5b, Ppp2r3c, ENSMAUP00000021418, Ppp2r2a, Ppp2r1b
Protein phosphatase type 2A complex: Ppp2r5a, Ppp2r2d, Ppp2r1a, Ppp2ca, Ppp2r5d, Ppp2r2a, Ppp2r1b
Mixed, incl. Myosin light chain kinase activity, and Titin-telethonin complex: Mylk, Obsl1, Tcap, Mylk4, Mylk3, Mylk2, ENSMAUP00000012721, Calml4, LOC110339770, ENSMAUP00000020184, Ttn, ENSMAUP00000021936, Trim63, Obscn
Protein phosphatase 4 complex: Ppp4r3a, Ppp4c, Ppp4r2, Ppp4r3b, Ptpa
Titin-telethonin complex, and Titin Z domain binding: Tcap, ENSMAUP00000012721, LOC110339770, ENSMAUP00000021936, Obscn
Mixed, incl. FAR/SIN/STRIPAK complex, and Programmed cell death protein 10, dimerisation domain superfamily: Wdr64, Traf3ip3, Stk26, Nrk, ENSMAUP00000005186, Strn, Stk25, Map4k4, Strip2, Fgfr1op2, Sike1, LOC101843965, Slmap, Cttnbp2nl, Cttnbp2, Pdcd10, Strn4, Stk24, Strip1, Mink1, Tnik, Strn3
Mixed, incl. Programmed cell death protein 10, dimerisation domain superfamily, and Striatin family: Traf3ip3, Stk26, ENSMAUP00000005186, Strn, Stk25, Strip2, Fgfr1op2, Sike1, LOC101843965, Slmap, Cttnbp2nl, Cttnbp2, Pdcd10, Strn4, Stk24, Strip1, Strn3
Programmed cell death protein 10, dimerisation domain superfamily, and Striatin family: Stk26, Strn, Stk25, Strip2, Cttnbp2nl, Cttnbp2, Pdcd10, Strn4, Stk24, Strip1, Strn3
